Pathway: Peroxisome - yeast - Ascochyta rabiei
KEGG pathway arab04149
Organism: Ascochyta rabiei (Eukaryotes > Fungi > Ascomycetes > Dothideomycetes)
Projected from a reference pathway through KEGG orthologs, so not all of it need apply to this organism.
Class: Cellular Processes > Transport and catabolism

Peroxisomes are dynamic organelles essential for fatty acid beta-oxidation and hydrogen peroxide detoxification. Biogenesis occurs via two co-existing pathways. In growth and division, pre-existing peroxisomes import PMPs post-translationally from the cytosol, mainly via the Pex19-Pex3 system (direct pathway). Matrix proteins are imported via PTS1 (receptor Pex5) or PTS2 (Pex7 with co-receptor). Receptors recycle via mono-ubiquitination and the AAA ATPases Pex1/Pex6. Peroxisome elongation and fission are driven by the Pex11 family proteins, Fis1, and Dnm1. In de novo biogenesis (when peroxisomes are absent), certain PMPs insert into the ER (via Sec61 or GET pathway), sort to pre-peroxisomal ER domains, and bud as pre-peroxisomal vesicles (ppVs). Distinct ppV populations fuse to form import-competent peroxisomes. The Pex30 family proteins help regulate ER shaping and ppV formation. Pex11 and Pex30 family proteins also mediate peroxisome-organelle membrane contact sites. The system is highly flexible, allowing rapid adaptation to metabolic needs.

## Genes
* EKO05_0005387: translocon subunit [K10956]
* EKO05_0011458: Arf guanine nucleotide exchange factor sbh1 [K09481]
* EKO05_0004037: uncharacterized protein [K07342]
* EKO05_0005831: Arsenite-transporting ATPase [K01551; EC 7.3.2.7, 7.3.-.-]
* EKO05_0007624: Peroxisome size and maintenance regulator [K28906]
* EKO05_0004664: uncharacterized protein [K28907]
* EKO05_0006026: uncharacterized protein [K28992]
* EKO05_0002907: ER membrane protein DP1/Yop1 [K17279]
* EKO05_0008534: uncharacterized protein [K13335]
* EKO05_0002910: peroxin, variant 2 [K13336]
* EKO05_0007366: Peroxisome chaperone and import receptor [K13337]
* EKO05_0002382: Peroxisomal membrane signal receptor PTS1 [K13342]
* EKO05_0000575: peroxisomal targeting signal 2 receptor [K13341]
* EKO05_0008549: uncharacterized protein [K28910]
* EKO05_0005062: peroxisomal membrane protein pex14 [K13343]
* EKO05_0001960: Peroxisomal membrane protein PAS20 [K13344]
* EKO05_0011326: uncharacterized protein [K28901]
* EKO05_0002466: peroxisome assembly protein (Peroxin-2) [K06664; EC 2.3.2.27, 2.3.2.36]
* EKO05_0008051: peroxisome biogenesis factor 10 [K13346; EC 2.3.2.27]
* EKO05_0009164: ubiquitin-protein ligase peroxin 12 [K13345]
* EKO05_0005213: E2 ubiquitin-conjugating enzyme [K10689; EC 2.3.2.23]
* EKO05_0008261: Peroxisome biosynthesis protein pex1 [K13338; EC 3.6.4.-]
* EKO05_0002305: peroxisomal assembly protein [K13339; EC 3.6.4.-]
* EKO05_0000773: mitochondrial membrane protein [K17969]
* EKO05_0009085: [Histone H3]-dimethyl-L-lysine(36) demethylase [K17970]
* EKO05_0002189: Dynamin GTPase [K17065; EC 3.6.5.5]
* EKO05_0007752: mitofusin [K06030; EC 3.6.5.-]
* EKO05_0000420: ERMES complex subunit [K17775]
* EKO05_0008607: Long-chain-fatty-acid--CoA ligase [K01897; EC 6.2.1.3]
* EKO05_0011123: Long-chain-fatty-acid--CoA ligase [K01897; EC 6.2.1.3]
* EKO05_0007160: Acyl-CoA oxidase [K00232; EC 1.3.3.6]
* EKO05_0011011: bifunctional hydroxyacyl-CoA dehydrogenase/enoyl-CoA hydratase fox2 [K14729; EC 4.2.1.-, 1.1.1.-]
* EKO05_0000684: Acetyl-CoA C-acyltransferase [K07513; EC 2.3.1.16]
* EKO05_0005022: Acetyl-CoA C-acyltransferase [K07513; EC 2.3.1.16]
* EKO05_0005721: Acetyl-CoA C-acyltransferase [K07513; EC 2.3.1.16]
* EKO05_0006631: Acetyl-CoA C-acyltransferase [K07513; EC 2.3.1.16]
* EKO05_0000159: Catalase [K03781; EC 1.11.1.6]
* EKO05_0000306: Catalase [K03781; EC 1.11.1.6]
* EKO05_0001149: Catalase [K03781; EC 1.11.1.6]
* EKO05_0003691: Catalase [K03781; EC 1.11.1.6]
* EKO05_0005427: Catalase [K03781; EC 1.11.1.6]
* EKO05_0011120: Catalase [K03781; EC 1.11.1.6]
* EKO05_0004147: Delta(3)-Delta(2)-enoyl-CoA isomerase [K13239; EC 5.3.3.8]
* EKO05_0008636: Delta(3)-Delta(2)-enoyl-CoA isomerase [K13239; EC 5.3.3.8]
* EKO05_0011339: 2,4-dienoyl-CoA reductase ((2E)-enoyl-CoA-producing) [K13237; EC 1.3.1.124]
* EKO05_0000671: Carnitine O-acetyltransferase [K00624; EC 2.3.1.7]
* EKO05_0008768: Carnitine O-acetyltransferase [K00624; EC 2.3.1.7]
* EKO05_0007239: Oxalate--CoA ligase [K22133; EC 6.2.1.8]
* EKO05_0010299: Isocitrate dehydrogenase (NADP(+)) [K00031; EC 1.1.1.42]
* EKO05_0004430: Dihydrofolate reductase [K28998; EC 3.1.1.1]
* EKO05_0008890: Citrate (Si)-synthase [K01647; EC 2.3.3.1]
* EKO05_0000667: Malate dehydrogenase [K00026; EC 1.1.1.37]
* EKO05_0003081: Malate dehydrogenase [K00026; EC 1.1.1.37]
* EKO05_0006400: Malate synthase [K01638; EC 2.3.3.9]
* EKO05_0011091: Aspartate transaminase [K14454; EC 2.6.1.1]
* EKO05_0008657: Homoaconitate hydratase [K01705; EC 4.2.1.36]
* EKO05_0004345: Kynurenine 3-monooxygenase [K00486; EC 1.14.13.9]
* EKO05_0010979: Cystathionine beta-lyase [K01760; EC 4.4.1.13]
* EKO05_0008304: Glycerol-3-phosphate dehydrogenase (NAD(+)) [K00006; EC 1.1.1.8]
* EKO05_0007563: Glutathione-disulfide reductase [K00383; EC 1.8.1.7]
* EKO05_0000171: Glutathionyl-hydroquinone reductase [K29001; EC 1.8.5.1, 2.5.1.18]
* EKO05_0003071: Glutathionyl-hydroquinone reductase [K29001; EC 1.8.5.1, 2.5.1.18]
* EKO05_0009023: Glutathionyl-hydroquinone reductase [K29001; EC 1.8.5.1, 2.5.1.18]
* EKO05_0003504: GTP-binding protein rbg1 [K06944; EC 3.6.5.-]
* EKO05_0007253: pH-response regulator protein PalA/rim20 [K12200]
* EKO05_0003740: ATP-binding cassette long-chain fatty acid transporter pxa1 [K15628; EC 7.6.2.4]
* EKO05_0006518: ATP-binding cassette long-chain fatty acid transporter pxa2 [K15628; EC 7.6.2.4]
* EKO05_0001146: Acylglycerol lipase [K13354]
* EKO05_0008647: uncharacterized protein [K13354]
* EKO05_0009609: ADP/ATP carrier protein [K13354]
* EKO05_0001452: long-chain fatty acid transporter fat1 [K08745; EC 6.2.1.-]
* EKO05_0003137: uncharacterized protein [K08745; EC 6.2.1.-]
* EKO05_0004122: long-chain fatty acid transporter fat1 [K08745; EC 6.2.1.-]
* EKO05_0006276: uncharacterized protein [K08745; EC 6.2.1.-]
* EKO05_0008262: pyruvate transporter mpc1 [K22138]
* EKO05_0006341: uncharacterized protein [K22139]
* EKO05_0008846: ADP/ATP carrier protein [K05863]
